# Sulfur relay system - Chryseobacterium sp. StRB126
KEGG pathway chz04122
Organism: Chryseobacterium sp. StRB126 (Prokaryotes > Bacteria > Bacteroidota > Chryseobacterium)
Genes are placed on KEGG's reference pathway by orthology. The organism may not use every step.
Class: Genetic Information Processing > Folding, sorting and degradation

## Interactions and regulation (reference wiring, genes placed by orthology)
- CHSO_1358 [iscS] activates sseA.
- CHSO_1358 [iscS] activates thiF2.

## Genes
- trmU (CHSO_0511): tRNA-uridine 2-sulfurtransferase [K00566; EC 2.8.1.13]
- sseA (CHSO_0454): putative 3-mercaptopyruvate sulfurtransferase [K01011; EC 2.8.1.1, 2.8.1.2]
- thiS (CHSO_4717): sulfur carrier protein [K03154]
- CHSO_1358: cysteine desulfurase [K04487; EC 2.8.1.7]
- thiF2 (CHSO_4711): molybdopterin-synthase adenylyltransferase [K21029; EC 2.7.7.80]
